Organism: Arabidopsis thaliana
Source: PlantRegMap
Method: promoter motif matches that lie in conserved elements or pass the FunTFBS conservation filter

Targets with a functional binding site (FunTFBS) (292):
AAH, ABCC13, ABCG25, ABCI20, ABCI21, ABIL1, ACR6, ACR7, ACX2, AGO1, AGT3, AGY1, AIF1, AKR2, ALDH3I1, APK2B, APR1, APR2, ARL, ASP3, AT1G02700, AT1G03270, AT1G04420, AT1G07870, AT1G10090,
AT1G11480, AT1G12423, AT1G15970, AT1G18610, AT1G19660, AT1G20270, AT1G21670, AT1G22750, AT1G25570, AT1G30320, AT1G42480, AT1G50450, AT1G50732, AT1G56220, AT1G62181, AT1G64618, AT1G67920, AT1G69570, AT1G70950, AT1G71210, AT1G72510, AT1G73170, AT1G74860, AT1G76020, AT1G78020,
AT2G01900, AT2G15695, AT2G18340, AT2G18876, AT2G21960, AT2G22080, AT2G24020, AT2G28780, AT2G28940, AT2G33180, AT2G35880, AT2G39170, AT2G39280, AT2G40400, AT2G40420, AT2G40480, AT2G41190, AT2G43240, AT2G45590, AT2G45720, AT3G03680, AT3G05260, AT3G05425, AT3G05430, AT3G07940,
AT3G09550, AT3G10680, AT3G11415, AT3G11560, AT3G13310, AT3G13670, AT3G15090, AT3G23080, AT3G25160, AT3G28430, AT3G45830, AT3G46630, AT3G49310, AT3G50845, AT3G50860, AT3G51890, AT3G51980, AT3G51990, AT3G54680, AT3G56140, AT3G56350, AT3G56360, AT3G58140, AT3G61826, AT3G61930,
AT4G00990, AT4G02940, AT4G09060, AT4G10730, AT4G14500, AT4G14620, AT4G14622, AT4G15080, AT4G17540, AT4G21310, AT4G24100, AT4G24920, AT4G25620, AT4G26630, AT4G29390, AT4G29400, AT4G29905, AT4G29960, AT4G32285, AT4G32330, AT4G32480, AT4G33980, AT4G34630, AT4G34840, AT4G35850,
AT4G36820, AT4G39420, AT5G01420, AT5G02090, AT5G02280, AT5G03837, AT5G09445, AT5G11700, AT5G15500, AT5G15510, AT5G18380, AT5G18390, AT5G18450, AT5G18850, AT5G19930, AT5G19940, AT5G23280, AT5G24060, AT5G36790, AT5G40340, AT5G40660, AT5G43400, AT5G45660, AT5G47590, AT5G50460,
AT5G51150, AT5G52430, AT5G52950, AT5G52960, AT5G53260, AT5G53440, AT5G53490, AT5G55040, AT5G58090, AT5G58100, AT5G59740, AT5G63190, AT5G64970, AT5G65120, AT5G65260, AT5G65300, ATAF1, ATSDI1, ATXRCC1, BAK1, BBX29, c-NAD-MDH1, CAD5, CDF1, CDF3,
CDKB1;1, CDPK6, CDT1B, CESA1, CLC-E, COR413IM1, CPA, CPI1, CPL3, CPSRP54, CYCD1;1, DAA1, DJ1A, DREB2A, EBS1, EMB1674, ERD2, ERF15, FBS1, FKF1, FRO3, FUS9, GBF3, GDPD2, GI,
GRP2B, GUT1, HAI2, HCF109, HCF244, HGO, HSA32, Hsp70-2, HTB11, IMK2, INV-E, iPGAM2, KICP-02, LHCA4, MAPKKK17, MAPKKK18, MBF1C, MC4, MCCA, MEE62, MIR390a, MRL1, MSH7, MSL2, MSL3,
MYB107, MYC2, NAP7, NdhO, NTMC2T2.1, OLEO4, ORG1, ORP1C, p24beta2, P58IPK, PCL1, PDIL2-2, PDIL2-3, PETE1, PGLP1, PGP1, PGR5-LIKE A, PGRL1B, PLAT2, PnsB1, Pnsl5, PORB, PPD1, PRR3, PRR5,
PRR9, PSAF, PSAG, PSB28, PSBP-1, PUB9, PUM18, PUP11, RAB1C, RABA2D, RABA4a, RAD4, RIBA3, RKP, RMA2, RPL27, RPS15AD, RTNLB13, RVE2, SDG14, SHL1, SKIP6, SMO1-2, SPHK1, SPS3F,
SQS1, STIPL1, STY17, STY8, Tic62, TIN1, TOC1, TRFL3, TROL, U3D, UNE5, UVR3, VAB1, WRKY43, YCF37, YUC8, ZFWD1

Targets with a motif in a conserved element (456):
AAE14, ABCB26, ABCF2, ABCG41, ABI1, ADK, AE7, AGL12, ALDH2C4, AMY3, ANT1, ARF19, ASG3, ASIL2, AT1G01490, AT1G02670, AT1G03050, AT1G05520, AT1G07660, AT1G07820, AT1G07830, AT1G08592, AT1G09310, AT1G11380, AT1G11880,
AT1G13640, AT1G14730, AT1G15290, AT1G18270, AT1G18280, AT1G20691, AT1G22930, AT1G23280, AT1G23440, AT1G26790, AT1G28281, AT1G30550, AT1G32710, AT1G32910, AT1G34340, AT1G44000, AT1G47970, AT1G52320, AT1G53025, AT1G53400, AT1G54740, AT1G60380, AT1G62420, AT1G65130, AT1G65140,
AT1G66210, AT1G67360, AT1G67365, AT1G68300, AT1G69890, AT1G73980, AT1G74730, AT1G75090, AT1G75170, AT1G75730, AT1G76600, AT1G77220, AT1G78280, AT1G78990, AT1G80030, AT1G80570, AT1G80850, AT2G03250, AT2G07749, AT2G07768, AT2G07776, AT2G14510, AT2G18090, AT2G18193, AT2G19790,
AT2G20250, AT2G21780, AT2G21820, AT2G21830, AT2G23370, AT2G23790, AT2G24440, AT2G24550, AT2G25430, AT2G27590, AT2G28720, AT2G29628, AT2G29654, AT2G30100, AT2G31800, AT2G31810, AT2G31850, AT2G34620, AT2G35795, AT2G36030, AT2G36140, AT2G36145, AT2G37240, AT2G37470, AT2G37660,
AT2G37750, AT2G37870, AT2G38152, AT2G39950, AT2G39980, AT2G41250, AT2G41710, AT2G42750, AT2G43180, AT2G43390, AT2G43540, AT2G44940, AT2G45010, AT2G45412, AT2G45820, AT2G45910, AT2G46290, AT2G46300, AT2G47710, AT2G47720, AT3G01570, AT3G02390, AT3G03180, AT3G03790, AT3G04830,
AT3G05400, AT3G09690, AT3G11100, AT3G11180, AT3G13040, AT3G13600, AT3G14067, AT3G15520, AT3G15548, AT3G15550, AT3G16990, AT3G18930, AT3G19274, AT3G20015, AT3G20340, AT3G22440, AT3G22968, AT3G22970, AT3G23700, AT3G24240, AT3G25233, AT3G25240, AT3G26360, AT3G30460, AT3G49140,
AT3G50690, AT3G50790, AT3G50910, AT3G53040, AT3G53668, AT3G53670, AT3G53830, AT3G54500, AT3G55240, AT3G56270, AT3G56320, AT3G56330, AT3G57060, AT3G57540, AT3G57890, AT3G60510, AT3G63460, AT4G01865, AT4G03100, AT4G03150, AT4G04260, AT4G08630, AT4G09890, AT4G12130, AT4G13010,
AT4G14720, AT4G14900, AT4G16660, AT4G18220, AT4G19480, AT4G24110, AT4G25330, AT4G26095, AT4G27530, AT4G31340, AT4G31510, AT4G32440, AT4G33370, AT4G33380, AT4G35170, AT4G36600, AT4G37220, AT4G37380, AT4G37480, AT4G37895, AT4G39838, AT4G39955, AT5G02811, AT5G02960, AT5G02970,
AT5G04000, AT5G05250, AT5G06220, AT5G06980, AT5G07090, AT5G08340, AT5G09800, AT5G10980, AT5G12940, AT5G17795, AT5G18320, AT5G18630, AT5G19390, AT5G20030, AT5G21222, AT5G21960, AT5G24155, AT5G24600, AT5G24810, AT5G24820, AT5G25070, AT5G25080, AT5G25280, AT5G27920, AT5G37340,
AT5G37350, AT5G38200, AT5G40645, AT5G41060, AT5G41110, AT5G42092, AT5G42570, AT5G43540, AT5G44590, AT5G45840, AT5G46295, AT5G46390, AT5G49138, AT5G51010, AT5G51110, AT5G51260, AT5G54860, AT5G55180, AT5G55530, AT5G55580, AT5G55660, AT5G58160, AT5G58620, AT5G58800, AT5G60630,
AT5G60700, AT5G61190, AT5G62420, AT5G62620, AT5G64320, AT5G64910, AT5G65440, ATATH8, ATMG00960, ATPC1, AtRZ-1c, BAM2, BBX27, BBX32, BCDH BETA1, BEE1, BEH4, BIP1, BIP2, BIP3, BOA, BRCA2B, BRM, BT2, BTS,
CAB2, CALS1, CAM3, CCB3, CCD1, CDG1, CHR17, CHY1, CIPK15, CIPK22, CLA1, CLF, CLUB, COL2, COR27, COR314-TM2, COR413-PM2, COS1, Cpn60alpha2, CRT1a, CRT1b, CSLD5, CSN5B, CSP3, CTF7,
CYP704B1, DAL1, DEAR2, DGD1, DIN4, DOF6, DREB2C, DSI-1VOC, ECA4, EDR1, EER4, EIN3, EMB2279, EMB2744, EMF1, ENODL7, EPR1, ERF1-2, ETFQO, ETG1, EXL4, FHY1, FIP2, FLA15, FMO,
FSD3, FTSH8, GATA7, GH3.1, GH9B8, GRP14, GSR 1, GSTF8, GTE2, GTE7, HCF152, HEME2, HMGB2, HMGB3, HMGB6, HON4, HON5, HPR, HSFA3, HTB2, HVA22E, HVA22K, IKU1, INVH, IWS1,
LCV2, LHCB2.2, LHCB5, LHY, LrgB, MAPKKK14, MBD10, MGH3, MHX, MIPS1, MIR172b, MIR825, MLP328, MRH1, MRL7-L, MS2, MYB105, MYB3R-3, MYB61, MYC3, NAC046, NAC089, NAC2, NDB2, NF-YB2,
NF-YB5, NQR, NTL8, NUDT10, NUFIP, OFP3, OTLD1, OTP81, OXS2, PAA2, PABN1, PAC, PANK1, PDX1L4, PE11, PERK4, PEX12, PFK2, PHT4;2, POP4, PP2-A15, PRR7, PRS2, PSAE-1, PSAE-2,
PSAK, PSAL, PSAN, PSBX, PSI-P, PSY1, PTAC16, PUB18, PYL7, RAB1A, RAD23C, REN1, RFI2, RHL2, RIBA2, RMA1, ROPGEF6, RPC14, RPL27AB, RTFL19, RVE1, SCO1, SDH2-2, SEC22, SPHK2,
SPP, SPPA, SRF2, SRG3, SWP, TAF14, TFIIS, TGA3, THH1, THI1, THIC, Tic22-III, TIM10, TOC120, TOC132, TRFL6, TRFL9, TRM34, UBC32, UBP22, UKL3, UMAMIT3, UXS3, VPS54, WNK3,
WNK6, XLG1, XRCC4, XTH6, XTH9, YLMG2

Regulon: GBF6 targets
Transcription factor gene: AT4G34590
Family: bZIP
Product: G-box binding factor 6
